Molybdopterin biosynthesis in Hyphomicrobium facile

Class: Cofactor biosynthesis. Proteins placed by automatic annotation (unreviewed entries).

Member: molybdopterin synthase (EC 2.8.1.12). Genes: SAMN04488557_2161 (A0A1I7NH28)
  2 [molybdopterin-synthase sulfur-carrier protein]-C-terminal-Gly-aminoethanethioate + cyclic pyranopterin phosphate + H2O = molybdopterin + 2 [molybdopterin-synthase sulfur-carrier protein]-C-terminal Gly-Gly + 2 H(+) [RHEA:26333]
Member: molybdopterin molybdotransferase (EC 2.10.1.1). Genes: SAMN04488557_3917 (A0A1I7NW63)
  adenylyl-molybdopterin + molybdate = Mo-molybdopterin + AMP + H(+) [RHEA:35047]
Member: GTP 3',8-cyclase (EC 4.1.99.22). Genes: moaA (SAMN04488557_2743, A0A1I7NQ01)
  GTP + AH2 + S-adenosyl-L-methionine = (8S)-3',8-cyclo-7,8-dihydroguanosine 5'-triphosphate + 5'-deoxyadenosine + L-methionine + A + H(+) [RHEA:49576]
Member: cyclic pyranopterin monophosphate synthase (EC 4.6.1.17). Genes: moaC (SAMN04488557_3916, A0A1I7NW50)
  (8S)-3',8-cyclo-7,8-dihydroguanosine 5'-triphosphate = cyclic pyranopterin phosphate + diphosphate [RHEA:49580]
Other members. Genes: SAMN04488557_2851 (A0A1I7NQB9)
